RNA biosynthesis > RNA polymerase II-dependent transcription > RNA polymerase-II assembly and nuclear import
Secale cereale, MapMan bin assignment (PLAZA 5.0)

Identifier: 15.3.1
Parent bin: RNA biosynthesis > RNA polymerase II-dependent transcription
Child terms with annotated genes: RNA biosynthesis > RNA polymerase II-dependent transcription > RNA polymerase-II assembly and nuclear import > assembly factor (RPAP3) (2); RNA biosynthesis > RNA polymerase II-dependent transcription > RNA polymerase-II assembly and nuclear import > nuclear import factor (RIMA) (3); RNA biosynthesis > RNA polymerase II-dependent transcription > RNA polymerase-II assembly and nuclear import > nuclear import factor (GPN1/QQT2) (2); RNA biosynthesis > RNA polymerase II-dependent transcription > RNA polymerase-II assembly and nuclear import > nuclear import factor (GPN3) (2)

RNA biosynthesis > RNA polymerase II-dependent transcription > RNA polymerase-II assembly and nuclear import > assembly factor (RPAP3) (2):
GWHGASIY000779, GWHGASIY000774

RNA biosynthesis > RNA polymerase II-dependent transcription > RNA polymerase-II assembly and nuclear import > nuclear import factor (RIMA) (3):
GWHGASIY000982 GWHGASIY005508 GWHGASIY043362

RNA biosynthesis > RNA polymerase II-dependent transcription > RNA polymerase-II assembly and nuclear import > nuclear import factor (GPN1/QQT2) (2):
- GWHGASIY003986
- GWHGASIY038903

RNA biosynthesis > RNA polymerase II-dependent transcription > RNA polymerase-II assembly and nuclear import > nuclear import factor (GPN3) (2):
GWHGASIY003786, GWHGASIY018401
